A KEGG organism pathway
Organism: Halobacillus amylolyticus (Prokaryotes > Bacteria > Bacilli > Halobacillus)
Genes are placed on KEGG's reference pathway by orthology. The organism may not use every step.

## Reactions
L-Glutamate => L-Glutamyl 5-phosphate. ATP + L-Glutamate <=> ADP + L-Glutamyl 5-phosphate (R00239, EC 2.7.2.11). Catalysed by glutamate 5-kinase: proB (MUO15_08420).
L-Glutamyl 5-phosphate => L-Glutamate 5-semialdehyde. L-Glutamate 5-semialdehyde + Orthophosphate + NADP+ <=> L-Glutamyl 5-phosphate + NADPH + H+ (R03313, EC 1.2.1.41). Catalysed by glutamate-5-semialdehyde dehydrogenase: MUO15_08415.

Name of this pathway: Carbapenem biosynthesis - Halobacillus amylolyticus
KEGG pathway hamy00332
Class: Metabolism > Biosynthesis of other secondary metabolites
